A KEGG organism pathway
Organism: Bradyrhizobium oligotrophicum (Prokaryotes > Bacteria > Alphaproteobacteria > Bradyrhizobium)
The steps and any description are KEGG's general ones. This genome's genes are matched to them by orthology.

[Reaction sequence 1]
1) Pimeloyl-[acyl-carrier protein] => 8-Amino-7-oxononanoate. Pimeloyl-[acyl-carrier protein] + L-Alanine <=> 8-Amino-7-oxononanoate + Acyl-carrier protein + CO2 (R10124, EC 2.3.1.47). Catalysed by 8-amino-7-oxononanoate synthase: S58_51820.
2) New starting compound: Pimeloyl-CoA => 8-Amino-7-oxononanoate. Pimeloyl-CoA + L-Alanine <=> 8-Amino-7-oxononanoate + CoA + CO2 (R03210, EC 2.3.1.47). Catalysed by 8-amino-7-oxononanoate synthase: S58_51820.
3) 8-Amino-7-oxononanoate => 7,8-Diaminononanoate. S-Adenosyl-L-methionine + 8-Amino-7-oxononanoate <=> S-Adenosyl-4-methylthio-2-oxobutanoate + 7,8-Diaminononanoate (R03231, EC 2.6.1.62). Catalysed by adenosylmethionine---8-amino-7-oxononanoate aminotransferase: S58_51800.
4) 7,8-Diaminononanoate => Dethiobiotin. ATP + 7,8-Diaminononanoate + CO2 <=> ADP + Orthophosphate + Dethiobiotin (R03182, EC 6.3.3.3). Catalysed by dethiobiotin synthetase: S58_51810.
5) Dethiobiotin => Biotin. Dethiobiotin + Sulfur donor + 2 S-Adenosyl-L-methionine + 2 e- + 2 H+ <=> Biotin + 2 L-Methionine + 2 5'-Deoxyadenosine (R01078, EC 2.8.1.6). Catalysed by biotin synthase: S58_51830.

[Reaction sequence 2 (genes listed for only part of it)]
1) Malonyl-[acyl-carrier protein] => Malonyl-[acp] methyl ester. Reaction R09543. No gene is listed for this step.
2) Malonyl-[acp] methyl ester => 3-Ketoglutaryl-[acp] methyl ester. Malonyl-[acp] methyl ester + Malonyl-[acyl-carrier protein] <=> 3-Ketoglutaryl-[acp] methyl ester + CO2 + Acyl-carrier protein (R10115, EC 2.3.1.179, 2.3.1.41). Catalysed by 3-oxoacyl-[acyl-carrier-protein] synthase I: S58_00680; 3-oxoacyl-[acyl-carrier-protein] synthase II: S58_29960, S58_29970, S58_41760.
3) 3-Ketoglutaryl-[acp] methyl ester => 3-Hydroxyglutaryl-[acp] methyl ester. 3-Ketoglutaryl-[acp] methyl ester + NADPH + H+ <=> 3-Hydroxyglutaryl-[acp] methyl ester + NADP+ (R10116, EC 1.1.1.100). Catalysed by 3-oxoacyl-[acyl-carrier protein] reductase: S58_11920, S58_17460, S58_21460, S58_36270, S58_41780, S58_44340, S58_64510, S58_65420.
4) 3-Hydroxyglutaryl-[acp] methyl ester => Enoylglutaryl-[acp] methyl ester. 3-Hydroxyglutaryl-[acp] methyl ester <=> Enoylglutaryl-[acp] methyl ester + H2O (R10117, EC 4.2.1.59). Catalysed by 3-hydroxyacyl-[acyl-carrier-protein] dehydratase: S58_29980, S58_34620.
5) Enoylglutaryl-[acp] methyl ester => Glutaryl-[acp] methyl ester. Enoylglutaryl-[acp] methyl ester + NADPH + H+ <=> Glutaryl-[acp] methyl ester + NADP+ (R10118, EC 1.3.1.10). Catalysed by enoyl-[acyl-carrier protein] reductase I: S58_00670, S58_53770.
6) Glutaryl-[acp] methyl ester => 3-Ketopimeloyl-[acp] methyl ester. Glutaryl-[acp] methyl ester + Malonyl-[acyl-carrier protein] <=> 3-Ketopimeloyl-[acp] methyl ester + CO2 + Acyl-carrier protein (R10119, EC 2.3.1.179, 2.3.1.41). Catalysed by 3-oxoacyl-[acyl-carrier-protein] synthase I: S58_00680; 3-oxoacyl-[acyl-carrier-protein] synthase II: S58_29960, S58_29970, S58_41760.
7) 3-Ketopimeloyl-[acp] methyl ester => 3-Hydroxypimeloyl-[acp] methyl ester. 3-Ketopimeloyl-[acp] methyl ester + NADPH + H+ <=> 3-Hydroxypimeloyl-[acp] methyl ester + NADP+ (R10120, EC 1.1.1.100). Catalysed by 3-oxoacyl-[acyl-carrier protein] reductase: S58_11920, S58_17460, S58_21460, S58_36270, S58_41780, S58_44340, S58_64510, S58_65420.
8) 3-Hydroxypimeloyl-[acp] methyl ester => Enoylpimeloyl-[acp] methyl ester. 3-Hydroxypimeloyl-[acp] methyl ester <=> Enoylpimeloyl-[acp] methyl ester + H2O (R10121, EC 4.2.1.59). Catalysed by 3-hydroxyacyl-[acyl-carrier-protein] dehydratase: S58_29980, S58_34620.
9) Enoylpimeloyl-[acp] methyl ester => Pimeloyl-[acyl-carrier protein] methyl ester. Enoylpimeloyl-[acp] methyl ester + NADPH + H+ <=> Pimeloyl-[acyl-carrier protein] methyl ester + NADP+ (R10122, EC 1.3.1.10). Catalysed by enoyl-[acyl-carrier protein] reductase I: S58_00670, S58_53770.
10) Pimeloyl-[acyl-carrier protein] methyl ester => Pimeloyl-[acyl-carrier protein]. Reaction R09725. No gene is listed for this step.

[Further reactions]
8-Amino-7-(carboxyamino)nonanoate => Dethiobiotin. 8-Amino-7-(carboxyamino)nonanoate + ATP <=> Dethiobiotin + ADP + Orthophosphate (R12934, EC 6.3.3.3). Catalysed by dethiobiotin synthetase: S58_51810.
Biotin => Biotinyl-5'-AMP. ATP + Biotin <=> Diphosphate + Biotinyl-5'-AMP (R01074, EC 6.3.4.15). Catalysed by BirA family transcriptional regulator, biotin operon repressor / biotin---[acetyl-CoA-carboxylase] ligase: S58_34240.
Biotinyl-5'-AMP => Holo-[carboxylase]. Biotinyl-5'-AMP + Apo-[carboxylase] <=> AMP + Holo-[carboxylase] (R05145, EC 6.3.4.15). Catalysed by BirA family transcriptional regulator, biotin operon repressor / biotin---[acetyl-CoA-carboxylase] ligase: S58_34240.

The pathway described above: Biotin metabolism - Bradyrhizobium oligotrophicum
KEGG pathway aol00780
Class: Metabolism > Metabolism of cofactors and vitamins

[Modules complete in this genome]
Biotin biosynthesis, pimeloyl-ACP/CoA => biotin (M00123)
